Protoheme biosynthesis in Brevibacterium picturae

Class: Porphyrin-containing compound metabolism. Proteins placed by automatic annotation (unreviewed entries).

Member: coproporphyrinogen III oxidase (coproporphyrin-forming) (EC 1.3.3.15). Genes: SAMN04489751_3711 (A0A1H1XGB4)
  coproporphyrinogen III + 3 O2 = coproporphyrin III + 3 H2O2 [RHEA:43436]
Member: coproporphyrin ferrochelatase (EC 4.99.1.9). Genes: cpfC (SAMN04489751_3558, A0A1H1X133)
  Fe-coproporphyrin III + 2 H(+) = coproporphyrin III + Fe(2+) [RHEA:49572]
